L-valine biosynthesis in Anaerocolumna aminovalerica

Class: Amino-acid biosynthesis. Proteins placed by automatic annotation (unreviewed entries).

Sub-pathway: L-valine from pyruvate
Step 1 of 4: acetolactate synthase (EC 2.2.1.6). Genes: SAMN04489757_10446 (A0A1I5CVG8), SAMN04489757_111106 (A0A1I5F1B1), SAMN04489757_11766 (A0A1I5G4Y0), SAMN04489757_11767 (A0A1I5G505)
  2 pyruvate + H(+) = (2S)-2-acetolactate + CO2 [RHEA:25249]
Step 2 of 4: ketol-acid reductoisomerase (NADP(+)) (EC 1.1.1.86); ketol-acid reductoisomerase [NAD(P)(+)] (EC 1.1.1.383). Genes: ilvC (SAMN04489757_111105, A0A1I5F0E5)
  (2R)-2,3-dihydroxy-3-methylbutanoate + NADP(+) = (2S)-2-acetolactate + NADPH + H(+) [RHEA:22068]
  (2R,3R)-2,3-dihydroxy-3-methylpentanoate + NADP(+) = (S)-2-ethyl-2-hydroxy-3-oxobutanoate + NADPH + H(+) [RHEA:13493]
Step 3 of 4: dihydroxy-acid dehydratase (EC 4.2.1.9). Genes: ilvD (SAMN04489757_10445, A0A1I5CVH7)
  (2R)-2,3-dihydroxy-3-methylbutanoate = 3-methyl-2-oxobutanoate + H2O [RHEA:24809]
  (2R,3R)-2,3-dihydroxy-3-methylpentanoate = (S)-3-methyl-2-oxopentanoate + H2O [RHEA:27694]
Step 4 of 4: branched-chain-amino-acid transaminase (EC 2.6.1.42). Genes: SAMN04489757_11017 (A0A1I5EM55)
  L-isoleucine + 2-oxoglutarate = (S)-3-methyl-2-oxopentanoate + L-glutamate [RHEA:24801]
  L-leucine + 2-oxoglutarate = 4-methyl-2-oxopentanoate + L-glutamate [RHEA:18321]
  L-valine + 2-oxoglutarate = 3-methyl-2-oxobutanoate + L-glutamate [RHEA:24813]
